Transport, Peroxisomal in Lachancea kluyveri
Subsystem of iPN730 (YeastsModels), a genome-scale metabolic model of Lachancea kluyveri. It holds 13 reactions and 4 genes.
The model file names no subsystems; reactions are grouped by the subsystem or pathway that their identifiers have in BiGG, VMH, KEGG or MetaCyc, so a group may be only a fragment of its pathway.

reaction | equation | compartment | EC | gene rule | PMID
R_FA182COAabcp_z6: fatty acyl CoA peroxisomal transport via ABC system | ATP [peroxisome] + H2O [peroxisome] + Octadecynoyl_CoA [cytosol] => ADP [peroxisome] + H plus [peroxisome] + Octadecynoyl_CoA [peroxisome] + Phosphate [peroxisome] | several | - | PCCGCIGL_07111 or PCCGCIGL_06483 | -
R_ATP2tp_H_z6: AMPATP transporter peroxisomal | AMP [peroxisome] + ATP [cytosol] + H plus [peroxisome] => AMP [cytosol] + ATP [peroxisome] + H plus [cytosol] | several | - | PCCGCIGL_04682 | -
PIt2p: phosphate peroxisomal transport via proton symport | H plus [cytosol] + Phosphate [cytosol] <=> H plus [peroxisome] + Phosphate [peroxisome] | several | - | - | -
R_ATPtp_H_z6: ADPATP transporter peroxisomal | ADP [peroxisome] + ATP [cytosol] + H plus [peroxisome] => ADP [cytosol] + ATP [peroxisome] + H plus [cytosol] | several | - | PCCGCIGL_04682 | -
R_FA260tp_z6: fatty acid peroxisomal transport | hexacosanoate [cytosol] => hexacosanoate [peroxisome] | several | - | PCCGCIGL_02778 | -
R_FA180COAabcp_z6: fatty acyl CoA transport via ABC system | ATP [peroxisome] + H2O [peroxisome] + strcoa [cytosol] => ADP [peroxisome] + H plus [peroxisome] + Phosphate [peroxisome] + strcoa [peroxisome] | several | - | PCCGCIGL_07111 or PCCGCIGL_06483 | -
R_FA160COAabcp_z6: fatty acyl CoA peroxisomal transport via ABC system | ATP [peroxisome] + H2O [peroxisome] + Palmitoyl_CoA [cytosol] => ADP [peroxisome] + H plus [peroxisome] + Phosphate [peroxisome] + Palmitoyl_CoA [peroxisome] | several | - | PCCGCIGL_07111 or PCCGCIGL_06483 | -
R_FA161COAabcp_z6: fatty acyl CoA peroxisomal transport via ABC system | ATP [peroxisome] + H2O [peroxisome] + Hexadecenoyl_CoA [cytosol] => ADP [peroxisome] + H plus [peroxisome] + Hexadecenoyl_CoA [peroxisome] + Phosphate [peroxisome] | several | - | PCCGCIGL_07111 or PCCGCIGL_06483 | -
R_FA181COAabcp_z6: fatty acyl CoA peroxisomal transport via ABC system | ATP [peroxisome] + H2O [peroxisome] + Octadecenoyl_CoA [cytosol] => ADP [peroxisome] + H plus [peroxisome] + Octadecenoyl_CoA [peroxisome] + Phosphate [peroxisome] | several | - | PCCGCIGL_07111 or PCCGCIGL_06483 | -
R_FA140COAabcp_z6: fatty acid peroxisomal transport via ABC system | ATP [peroxisome] + H2O [peroxisome] + Myristoyl_CoA [cytosol] => ADP [peroxisome] + H plus [peroxisome] + Phosphate [peroxisome] + Myristoyl_CoA [peroxisome] | several | - | PCCGCIGL_07111 or PCCGCIGL_06483 | -
R_FA240tp_z6: fatty acid peroxisomal transport | tetracosanoate [cytosol] => tetracosanoate [peroxisome] | several | - | PCCGCIGL_02778 | -
R_FA141COAabcp_z6: fatty acid peroxisomal transport via ABC system | ATP [peroxisome] + H2O [peroxisome] + Tetradecenoyl_CoA [cytosol] => ADP [peroxisome] + H plus [peroxisome] + Phosphate [peroxisome] + Tetradecenoyl_CoA [peroxisome] | several | - | PCCGCIGL_07111 or PCCGCIGL_06483 | -
H2Otp: H2O transport peroxisomal | H2O [cytosol] <=> H2O [peroxisome] | several | - | - | -

Genes: PCCGCIGL_07111, PCCGCIGL_06483, PCCGCIGL_02778, PCCGCIGL_04682